(S)-allantoin degradation in Drosophila mauritiana

Class: Nitrogen metabolism. Proteins placed by automatic annotation (unreviewed entries).

Other members. Genes: LOC117148022 (A0A6P8KPW1)
